# Ubiquitin mediated proteolysis - Periplaneta americana (American cockroach)
KEGG pathway pame04120
Organism: Periplaneta americana (American cockroach) (Eukaryotes > Animals > Insects > other Insecta)
Projected from a reference pathway through KEGG orthologs, so not all of it need apply to this organism.
Class: Genetic Information Processing > Folding, sorting and degradation

Genes
  138698091: polyubiquitin-A [K08770]
  138699950: polyubiquitin-C isoform X1 [K08770]
  RpL40 (138694993): (RefSeq) ubiquitin-ribosomal protein eL40 fusion protein [K02927]
  138704804: ubiquitin-like modifier-activating enzyme 1 [K03178; EC 6.2.1.45]
  Uba1 (138704805): (RefSeq) ubiquitin-like modifier-activating enzyme 1 [K03178; EC 6.2.1.45]
  Aos1 (138692846): (RefSeq) SUMO-activating enzyme subunit 1 [K10684; EC 6.2.1.45]
  Uba2 (138713238): (RefSeq) SUMO-activating enzyme subunit 2 [K10685; EC 6.2.1.45]
  Uba3 (138703542): (RefSeq) NEDD8-activating enzyme E1 catalytic subunit [K10686; EC 6.2.1.64]
  Ubc6 (138713788): (RefSeq) ubiquitin-conjugating enzyme E2-17 kDa isoform X1 [K10573; EC 2.3.2.23]
  vih (138703556): (RefSeq) ubiquitin-conjugating enzyme E2 [K06688; EC 2.3.2.23]
